Organism: Deefgea piscis. Proteins placed by automatic annotation (unreviewed entries).

Member: chorismate lyase (EC 4.1.3.40). Genes: ubiC (HQN60_10225, A0A6M8SUM5)
  chorismate = 4-hydroxybenzoate + pyruvate [RHEA:16505]
Member: 4-hydroxybenzoate polyprenyltransferase (EC 2.5.1.39). Genes: ubiA (HQN60_10220, A0A6M8SWP4)
  all-trans-octaprenyl diphosphate + 4-hydroxybenzoate = 4-hydroxy-3-(all-trans-octaprenyl)benzoate + diphosphate [RHEA:27782]
Member: 2-methoxy-6-polyprenyl-1,4-benzoquinol methylase (EC 2.1.1.201); demethylmenaquinone methyltransferase (EC 2.1.1.163). Genes: ubiE (HQN60_08020, A0A6M8SR99)
  a 2-methoxy-6-(all-trans-polyprenyl)benzene-1,4-diol + S-adenosyl-L-methionine = a 5-methoxy-2-methyl-3-(all-trans-polyprenyl)benzene-1,4-diol + S-adenosyl-L-homocysteine + H(+) [RHEA:28286]
  a 2-demethylmenaquinol + S-adenosyl-L-methionine = a menaquinol + S-adenosyl-L-homocysteine + H(+) [RHEA:42640]
Member: 4-hydroxy-3-polyprenylbenzoate decarboxylase (EC 4.1.1.98). Genes: ubiD (HQN60_00960, A0A6M8SRC7)
  a 4-hydroxy-3-(all-trans-polyprenyl)benzoate + H(+) = a 2-(all-trans-polyprenyl)phenol + CO2 [RHEA:41680]
Member: 3-demethylubiquinol 3-O-methyltransferase (EC 2.1.1.64); 2-polyprenyl-6-hydroxyphenol methylase (EC 2.1.1.222). Genes: ubiG (HQN60_15290, A0A6M8SS01)
  a 3-demethylubiquinol + S-adenosyl-L-methionine = a ubiquinol + S-adenosyl-L-homocysteine + H(+) [RHEA:44380]
  a 3-(all-trans-polyprenyl)benzene-1,2-diol + S-adenosyl-L-methionine = a 2-methoxy-6-(all-trans-polyprenyl)phenol + S-adenosyl-L-homocysteine + H(+) [RHEA:31411]
Member: 3-demethoxyubiquinol 3-hydroxylase (EC 1.14.99.60). Genes: coq7 (HQN60_03315, A0A6M8T273)
  a 5-methoxy-2-methyl-3-(all-trans-polyprenyl)benzene-1,4-diol + AH2 + O2 = a 3-demethylubiquinol + A + H2O [RHEA:50908]
Other members. Genes: ubiU (HQN60_05120, A0A6M8SLV7), ubiK (HQN60_05150, A0A6M8SN91), ubiJ (HQN60_08025, A0A6M8SNB0), HQN60_10280 (A0A6M8SQW5), HQN60_08920 (A0A6M8SRQ2), ubiV (HQN60_05125, A0A6M8SS58), ubiB (HQN60_08030, A0A6M8STA2), ubiT (HQN60_05130, A0A6M8SWL6)

Pathway: ubiquinone biosynthesis (cofactor biosynthesis) in Deefgea piscis.
